EMBL GEMs Providencia heimbachae P12672: Citric Acid Cycle
Organism: Providencia heimbachae P12672
15 reactions and 25 genes.
The model file names no subsystems; reactions are grouped by the subsystem or pathway that their identifiers have in BiGG, VMH, KEGG or MetaCyc, so a group may be only a fragment of its pathway.

- 2-Demethylmenaquinol 8 + Fumarate → 2-Demethylmenaquinone 8 + Succinate in the cytosol. Fumarate reductase (EC 1.3.99.1), encoded by WP_068440623.1 and WP_068440626.1 and WP_068440629.1 and WP_068440631.1.
- ATP + CoA + Succinate ⇌ ADP + Phosphate + Succinyl-CoA in the cytosol. Succinyl-CoA synthetase (ADP-forming) (EC 6.2.1.5), encoded by WP_068441560.1 and WP_068441563.1.
- Fumarate + H2O ⇌ L-Malate in the cytosol. Fumarase (EC 4.2.1.2), encoded by WP_068440320.1 or WP_068444017.1.
- L-Malate + NAD+ ⇌ H+ + NADH + Oxaloacetate in the cytosol. Malate dehydrogenase (EC 1.1.1.37), encoded by WP_068439879.1.
- Acetyl-CoA + H2O + Oxaloacetate → Citrate + CoA + H+ in the cytosol. Citrate synthase (EC 2.3.3.3), encoded by WP_068441533.1.
- Citrate ⇌ Isocitrate in the cytosol. Aconitase (EC 4.2.1.3), encoded by WP_068444096.1 or WP_068445644.1.
- Cis-Aconitate + H2O ⇌ Isocitrate in the cytosol. Aconitase (half-reaction B, Isocitrate hydro-lyase) (EC 4.2.1.3), encoded by WP_068444096.1 or WP_068445644.1.
- Isocitrate + NADP+ ⇌ 2-Oxoglutarate + CO2 + NADPH in the cytosol. Isocitrate dehydrogenase (NADP) (EC 1.1.1.42), encoded by WP_068444575.1.
- 2-Oxoglutarate + CoA + NAD+ → CO2 + NADH + Succinyl-CoA in the cytosol. 2-Oxogluterate dehydrogenase (EC 2.3.1.61), encoded by WP_068441552.1 and WP_068441556.1 and WP_068445651.1.
- Citrate ⇌ Cis-Aconitate + H2O in the cytosol. Aconitase (half-reaction A, Citrate hydro-lyase) (EC 4.2.1.3), encoded by WP_068444096.1 or WP_068445644.1.
- Citrate → Acetate + Oxaloacetate in the cytosol. Citrate lyase (EC 4.1.3.6), encoded by (WP_068442779.1 and WP_068442782.1 and WP_068442785.1) or (WP_068442776.1 and WP_068442779.1 and WP_068442782.1 and WP_068442785.1).
- L-Malate + Ubiquinone-8 → Oxaloacetate + Ubiquinol-8 in the cytosol. Malate dehydrogenase (ubiquinone 8 as acceptor), encoded by WP_068439855.1.
- L-Malate + Menaquinone 8 → Menaquinol 8 + Oxaloacetate in the cytosol. Malate dehydrogenase (menaquinone 8 as acceptor), encoded by WP_068439855.1.
- Fumarate + Menaquinol 8 → Menaquinone 8 + Succinate in the cytosol. Fumarate reductase, encoded by WP_068440623.1 and WP_068440626.1 and WP_068440629.1 and WP_068440631.1.
- FADH2 + Fumarate → FAD + Succinate in the cytosol. Succinate dehydrogenase (EC 1.3.5.1), encoded by WP_068441537.1 and WP_068441539.1 and WP_068441542.1 and WP_068441548.1.